Malonyl-CoA biosynthesis in Pan troglodytes

Class: Lipid metabolism. Proteins placed by automatic annotation (unreviewed entries).

Sub-pathway: malonyl-CoA from acetyl-CoA
Step 1 of 1: acetyl-CoA carboxylase (EC 6.4.1.2). Genes: ACACB (H2Q6U2), ACACA (H2R9M5)
  hydrogencarbonate + acetyl-CoA + ATP = malonyl-CoA + ADP + phosphate + H(+) [RHEA:11308]

Not placed at a step:
Other members. Genes: ACACA (A0A2I3SBM9)
